Organism: Senegalia massiliensis. Proteins placed by automatic annotation (unreviewed entries).

Sub-pathway: UDP-N-acetyl-alpha-D-glucosamine from N-acetyl-alpha-D-glucosamine 1-phosphate
Step 1 of 1: UDP-N-acetylglucosamine diphosphorylase (EC 2.7.7.23); glucosamine-1-phosphate N-acetyltransferase (EC 2.3.1.157). Genes: glmU (D3Z33_11510, A0A845QX10)
  N-acetyl-alpha-D-glucosamine 1-phosphate + UTP + H(+) = UDP-N-acetyl-alpha-D-glucosamine + diphosphate [RHEA:13509]
  alpha-D-glucosamine 1-phosphate + acetyl-CoA = N-acetyl-alpha-D-glucosamine 1-phosphate + CoA + H(+) [RHEA:13725]

Pathway: UDP-N-acetyl-alpha-D-glucosamine biosynthesis (nucleotide-sugar biosynthesis) in Senegalia massiliensis.
